Organism: Clostridium cavendishii DSM 21758. Proteins placed by automatic annotation (unreviewed entries).

Sub-pathway: CoA from (R)-pantothenate
Step 1 of 5: pantothenate kinase (EC 2.7.1.33). Genes: coaX (SAMN02745163_03055, A0A1M6P7C3)
  (R)-pantothenate + ATP = (R)-4'-phosphopantothenate + ADP + H(+) [RHEA:16373]
Step 3 of 5: phosphopantothenoylcysteine decarboxylase (EC 4.1.1.36); phosphopantothenate--cysteine ligase (CTP) (EC 6.3.2.5). Genes: coaBC (SAMN02745163_02140, A0A1M6KAD7)
  N-[(R)-4-phosphopantothenoyl]-L-cysteine + H(+) = (R)-4'-phosphopantetheine + CO2 [RHEA:16793]
  (R)-4'-phosphopantothenate + L-cysteine + CTP = N-[(R)-4-phosphopantothenoyl]-L-cysteine + CMP + diphosphate + H(+) [RHEA:19397]
Step 4 of 5: pantetheine-phosphate adenylyltransferase (EC 2.7.7.3). Genes: coaD (SAMN02745163_02123, A0A1M6K8A4)
  (R)-4'-phosphopantetheine + ATP + H(+) = 3'-dephospho-CoA + diphosphate [RHEA:19801]
Step 5 of 5: dephospho-CoA kinase (EC 2.7.1.24). Genes: coaE (SAMN02745163_02996, A0A1M6NRZ6)
  3'-dephospho-CoA + ATP = ADP + CoA + H(+) [RHEA:18245]

Pathway: coenzyme A biosynthesis (cofactor biosynthesis) in Clostridium cavendishii DSM 21758.
